Organism: Chenopodium quinoa
Source: MapMan bin assignment (MapMan store resource 546)

Genes assigned to this bin (2):
- aur62024917-ra
- aur62030627-ra

MapMan bin: Redox homeostasis > enzymatic reactive oxygen scavenging > superoxide dismutase activities > manganese superoxide dismutase (MSD)
Identifier: 10.2.1.2
Parent bin: Redox homeostasis > enzymatic reactive oxygen scavenging > superoxide dismutase activities
